(S)-3-hydroxy-3-methylglutaryl-CoA degradation in Roseateles chitinivorans

Class: Metabolic intermediate metabolism. Proteins placed by automatic annotation (unreviewed entries).

Sub-pathway: acetoacetate from (S)-3-hydroxy-3-methylglutaryl-CoA
Step 1 of 1: hydroxymethylglutaryl-CoA lyase (EC 4.1.3.4). Genes: CS062_23995 (A0A2G9C2I8)
  (3S)-3-hydroxy-3-methylglutaryl-CoA = acetoacetate + acetyl-CoA [RHEA:24404]
